A KEGG organism pathway
Organism: Paenibacillus sonchi (Prokaryotes > Bacteria > Bacilli > Paenibacillus)
Projected from a reference pathway through KEGG orthologs, so not all of it need apply to this organism.

## Reaction sequence 1
1. Acetyl-CoA + Oxaloacetate <=> Citrate. Citrate + CoA <=> Acetyl-CoA + H2O + Oxaloacetate (R00351, EC 2.3.3.1). Catalysed by citrate synthase: JI735_23175.
2. Citrate <=> Isocitrate. Citrate <=> cis-Aconitate + H2O (R01325, EC 4.2.1.3). Catalysed by aconitate hydratase A / 2-methylisocitrate dehydratase: acnA (JI735_12105). Then: Isocitrate <=> cis-Aconitate + H2O (R01900, EC 4.2.1.3). Catalysed by aconitate hydratase A / 2-methylisocitrate dehydratase: acnA. Alternatively: Citrate <=> Isocitrate (R01324, EC 4.2.1.3). Catalysed by aconitate hydratase A / 2-methylisocitrate dehydratase: acnA.
3. Isocitrate => 2-Oxoglutarate. Isocitrate + NADP+ <=> Oxalosuccinate + NADPH + H+ (R01899, EC 1.1.1.42). Catalysed by isocitrate dehydrogenase: icd (JI735_20495). Then: Oxalosuccinate <=> 2-Oxoglutarate + CO2 (R00268, EC 1.1.1.42). Catalysed by isocitrate dehydrogenase: icd. Alternatively: Isocitrate + NADP+ <=> 2-Oxoglutarate + CO2 + NADPH + H+ (R00267, EC 1.1.1.42). Catalysed by isocitrate dehydrogenase: icd.
4. 2-Oxoglutarate + Enzyme N6-(lipoyl)lysine => [Dihydrolipoyllysine-residue succinyltransferase] S-succinyldihydrolipoyllysine. 2-Oxoglutarate + Thiamin diphosphate <=> 3-Carboxy-1-hydroxypropyl-ThPP + CO2 (R00621, EC 1.2.4.2). Catalysed by 2-oxoglutarate dehydrogenase E1 component: JI735_10935. Then: 3-Carboxy-1-hydroxypropyl-ThPP + Enzyme N6-(lipoyl)lysine <=> [Dihydrolipoyllysine-residue succinyltransferase] S-succinyldihydrolipoyllysine + Thiamin diphosphate (R03316, EC 1.2.4.2). Catalysed by 2-oxoglutarate dehydrogenase E1 component: JI735_10935. Alternatively: 2-Oxoglutarate + Enzyme N6-(lipoyl)lysine <=> [Dihydrolipoyllysine-residue succinyltransferase] S-succinyldihydrolipoyllysine + CO2 (R01700, EC 1.2.4.2). Catalysed by 2-oxoglutarate dehydrogenase E1 component: JI735_10935.
5. [Dihydrolipoyllysine-residue succinyltransferase] S-succinyldihydrolipoyllysine <=> Succinyl-CoA + Enzyme N6-(dihydrolipoyl)lysine. Succinyl-CoA + Enzyme N6-(dihydrolipoyl)lysine <=> CoA + [Dihydrolipoyllysine-residue succinyltransferase] S-succinyldihydrolipoyllysine (R02570, EC 2.3.1.61). Catalysed by 2-oxoglutarate dehydrogenase E2 component (dihydrolipoamide succinyltransferase): odhB (JI735_10930).
6. Enzyme N6-(dihydrolipoyl)lysine <=> Enzyme N6-(lipoyl)lysine. Enzyme N6-(dihydrolipoyl)lysine + NAD+ <=> Enzyme N6-(lipoyl)lysine + NADH + H+ (R07618, EC 1.8.1.4). Catalysed by dihydrolipoyl dehydrogenase: lpdA (JI735_26140), lpdA (JI735_30990), lpdA (JI735_32440).
7. Succinyl-CoA <=> Succinate. ATP + Succinate + CoA <=> ADP + Orthophosphate + Succinyl-CoA (R00405, EC 6.2.1.5). Catalysed by succinyl-CoA synthetase alpha subunit: sucD (JI735_28185); succinyl-CoA synthetase beta subunit: sucC (JI735_28190).
8. Succinate <=> Fumarate. Quinone + Succinate <=> Hydroquinone + Fumarate (R02164, EC 1.3.5.1). Catalysed by succinate dehydrogenase flavoprotein subunit: sdhA (JI735_03100); succinate dehydrogenase iron-sulfur subunit: sdhB (JI735_03095); succinate dehydrogenase cytochrome b subunit: JI735_03105.
9. Fumarate <=> (S)-Malate. (S)-Malate <=> Fumarate + H2O (R01082, EC 4.2.1.2). Catalysed by fumarate hydratase, class I: JI735_20540.
10. (S)-Malate => Oxaloacetate. (S)-Malate + NAD+ <=> Oxaloacetate + NADH + H+ (R00342, EC 1.1.1.37). Catalysed by malate dehydrogenase: mdh (JI735_20500). Alternatively: (S)-Malate + Quinone <=> Oxaloacetate + Hydroquinone (R00361, EC 1.1.5.4). Catalysed by malate dehydrogenase (quinone): JI735_08020.

## Further reactions
  Pyruvate <=> Acetyl-CoA. 2 Reduced ferredoxin + Acetyl-CoA + CO2 + 2 H+ <=> 2 Oxidized ferredoxin + Pyruvate + CoA (R01196, EC 1.2.7.1). Catalysed by pyruvate ferredoxin oxidoreductase alpha subunit: JI735_26600; pyruvate ferredoxin oxidoreductase gamma subunit: JI735_26605.
  Pyruvate + Thiamin diphosphate => 2-(alpha-Hydroxyethyl)thiamine diphosphate. Pyruvate + Thiamin diphosphate <=> 2-(alpha-Hydroxyethyl)thiamine diphosphate + CO2 (R00014, EC 1.2.4.1). Catalysed by pyruvate dehydrogenase E1 component subunit alpha: pdhA (JI735_26155).
  2-(alpha-Hydroxyethyl)thiamine diphosphate + Enzyme N6-(lipoyl)lysine <=> [Dihydrolipoyllysine-residue acetyltransferase] S-acetyldihydrolipoyllysine + Thiamin diphosphate (R03270, EC 1.2.4.1). Catalysed by pyruvate dehydrogenase E1 component subunit alpha: pdhA.
  [Dihydrolipoyllysine-residue acetyltransferase] S-acetyldihydrolipoyllysine <=> Acetyl-CoA + Enzyme N6-(dihydrolipoyl)lysine. Acetyl-CoA + Enzyme N6-(dihydrolipoyl)lysine <=> CoA + [Dihydrolipoyllysine-residue acetyltransferase] S-acetyldihydrolipoyllysine (R02569, EC 2.3.1.12). Catalysed by pyruvate dehydrogenase E2 component (dihydrolipoyllysine-residue acetyltransferase): JI735_26145, JI735_32445.

The pathway described above: Citrate cycle (TCA cycle) - Paenibacillus sonchi
KEGG pathway pson00020
Class: Metabolism > Carbohydrate metabolism

## Modules complete in this genome
  Citrate cycle, first carbon oxidation, oxaloacetate => 2-oxoglutarate (M00010)
  Citrate cycle, second carbon oxidation, 2-oxoglutarate => oxaloacetate (M00011)
  Citrate cycle (TCA cycle, Krebs cycle) (M00009)
